Providencia stuartii PS13962019BGR

Carbohydrate-active enzymes of this genome, by CAZy family (locus or protein name [GenBank protein]).
Taxonomy ID: 588
Lineage: cellular organisms; Bacteria; Pseudomonadati; Pseudomonadota; Gammaproteobacteria; Enterobacterales; Morganellaceae; Providencia
Glycoside Hydrolases (GH) in 31 proteins; GlycosylTransferases (GT) in 35 proteins; Carbohydrate Esterases (CE) in 3 proteins; Auxiliary Activitys (AA) in 4 proteins; Carbohydrate-Binding Modules (CBM) in 4 proteins

GH1
  PSTU1396_06895 (BglB) [CAK6608905.1]
  PSTU1396_14710 (BglH) [CAK6614670.1]
GH3
  PSTU1396_21295 (BglX) [CAK6618507.1]
  PSTU1396_09610 (NagZ) [CAK6611371.1]
GH4
  PSTU1396_17055 [CAK6616012.1]
GH6
  PSTU1396_09160 (Cela1) [CAK6611013.1]
GH15
  PSTU1396_00825 (Sga1) [CAK6600464.1]
GH18
  PSTU1396_13480 (Chi1) [CAK6613954.1]
  PSTU1396_13775 [CAK6614122.1]
  PSTU1396_07225 (ChiA) [CAK6609237.1]
GH20
  PSTU1396_05890 (ChB) [CAK6607808.1]
  PSTU1396_15570 (ChB) [CAK6615179.1]
GH23
  PSTU1396_08045 (MltF) [CAK6610048.1]
  PSTU1396_13115 (MltE) [CAK6613739.1]
  PSTU1396_03575 (SltY) [CAK6602897.1]
  PSTU1396_05155 (MltC) [CAK6606628.1]
GH23+CBM50+CBM50
  PSTU1396_04215 (MltD) [CAK6603510.1]
GH24
  PSTU1396_11690 [CAK6612899.1]
  PSTU1396_13530 (fragment) [CAK6613984.1]
GH32
  PSTU1396_05955 (SacC) [CAK6607909.1]
GH65
  PSTU1396_05630 (Ath1) [CAK6607381.1]
GH73
  PSTU1396_14000 (FlgJ) [CAK6614254.1]
  PSTU1396_02275 (BaX) [CAK6601601.1]
GH102
  PSTU1396_17670 (MltA) [CAK6616262.1]
GH103
  PSTU1396_11975 (MltB) [CAK6613071.1]
GHnc
  PSTU1396_11295 [CAK6612660.1]
  PSTU1396_22965 [CAK6619665.1]
  PSTU1396_04935 [CAK6606003.1]
  PSTU1396_03440 [CAK6602758.1]
  PSTU1396_09570 (MltG) [CAK6611339.1]
GT2
  PSTU1396_21410 [CAK6618553.1]
  PSTU1396_21420 [CAK6618557.1]
  PSTU1396_21415 [CAK6618555.1]
  PSTU1396_09140 [CAK6610996.1]
  PSTU1396_13015 (ArnC) [CAK6613679.1]
  PSTU1396_02915 (WcaA) [CAK6602230.1]
  PSTU1396_04500 (BcsA) [CAK6603831.1]
GT4
  PSTU1396_21540 [CAK6618605.1]
  PSTU1396_21565 (RfaB) [CAK6618615.1]
GT5
  PSTU1396_00990 (GlgA) [CAK6600597.1]
GT8
  PSTU1396_21545 (RfaJ) [CAK6618607.1]
  PSTU1396_21555 (RfaJ) [CAK6618611.1]
  PSTU1396_21535 (RfaJ) [CAK6618603.1]
GT9
  PSTU1396_21505 (RfaC) [CAK6618591.1]
  PSTU1396_21500 (RfaF) [CAK6618589.1]
  PSTU1396_21570 (RfaQ) [CAK6618617.1]
GT19
  PSTU1396_17115 (LpxB) [CAK6616044.1]
GT25
  PSTU1396_21715 (fragment) [CAK6618703.1]
GT26
  PSTU1396_20565 (RffM) [CAK6618102.1]
GT28
  PSTU1396_07380 (MurG) [CAK6609394.1]
GT30
  PSTU1396_21515 (WaaA) [CAK6618595.1]
GT32
  PSTU1396_21720 [CAK6618706.1]
GT35
  PSTU1396_07040 (GlgP) [CAK6609049.1]
GT51
  PSTU1396_18580 (MtgA) [CAK6616673.1]
  PSTU1396_08180 (PbpC) [CAK6610175.1]
  PSTU1396_06195 (MrcB) [CAK6608217.1]
  PSTU1396_00460 (MrcA) [CAK6600179.1]
GT56
  PSTU1396_20575 [CAK6618110.1]
GT83
  PSTU1396_13000 (ArnT) [CAK6613670.1]
  PSTU1396_02335 (ArnT) [CAK6601664.1]
GT119
  PSTU1396_16850 (MrdB) [CAK6615910.1]
  PSTU1396_07375 (FtsW) [CAK6609389.1]
GT120
  PSTU1396_20570 (WzyE) [CAK6618106.1]
GT121
  PSTU1396_21550 (RfaL) [CAK6618609.1]
  PSTU1396_21530 [CAK6618601.1]
CE9
  PSTU1396_16645 (NagA) [CAK6615809.1]
  PSTU1396_01630 (NagA) [CAK6601099.1]
CE11
  PSTU1396_07410 (LpxC) [CAK6609424.1]
AA10
  PSTU1396_13455 [CAK6613939.1]
  PSTU1396_12440 [CAK6613348.1]
  PSTU1396_07220 [CAK6609232.1]
  PSTU1396_10920 [CAK6612402.1]
CBM48+GH13
  PSTU1396_00995 (GlgB) [CAK6600601.1]
CBM50
  PSTU1396_12095 (MepM) [CAK6613144.1]
  PSTU1396_05695 (NlpD) [CAK6607482.1]